A KEGG organism pathway
Organism: Komagataeibacter xylinus (Prokaryotes > Bacteria > Alphaproteobacteria > Komagataeibacter)
Derived from the reference map by orthology, which does not show that the pathway is active here.

## Reaction sequence 1
1) D-Glucose 1-phosphate => dTDP-glucose. dTTP + D-Glucose 1-phosphate <=> Diphosphate + dTDP-glucose (R02328, EC 2.7.7.24). Catalysed by glucose-1-phosphate thymidylyltransferase: H845_6, H845_831.
2) dTDP-glucose => dTDP-4-oxo-6-deoxy-D-glucose. dTDP-glucose <=> dTDP-4-oxo-6-deoxy-D-glucose + H2O (R06513, EC 4.2.1.46). Catalysed by dTDP-glucose 4,6-dehydratase: H845_5, H845_830.
3) dTDP-4-oxo-6-deoxy-D-glucose <=> dTDP-4-dehydro-beta-L-rhamnose (R06514, EC 5.1.3.13). Catalysed by dTDP-4-dehydrorhamnose 3,5-epimerase: H845_812.
4) dTDP-4-dehydro-beta-L-rhamnose => dTDP-L-rhamnose. dTDP-L-rhamnose + NADP+ <=> dTDP-4-dehydro-beta-L-rhamnose + NADPH + H+ (R02777, EC 1.1.1.133). Catalysed by dTDP-4-dehydrorhamnose reductase: H845_811.

## Further reactions
  D-Glucose 1-phosphate <=> D-Glucose 6-phosphate (R08639, EC 5.4.2.2). Catalysed by phosphoglucomutase: H845_1641.
  1D-myo-Inositol 3-phosphate => myo-Inositol. 1D-myo-Inositol 3-phosphate + H2O <=> myo-Inositol + Orthophosphate (R01187, EC 3.1.3.25). Catalysed by myo-inositol-1(or 4)-monophosphatase: H845_2885, H845_910.
  D-Glucose => D-Glucose 6-phosphate. ATP + D-Glucose <=> ADP + D-Glucose 6-phosphate (R00299, EC 2.7.1.2). Catalysed by glucokinase: H845_681.

## Compounds on the reference map, across all species
D-Glucose; D-Glucose 6-phosphate; D-Glucose 1-phosphate; myo-Inositol; Streptomycin; dTDP-4-dehydro-beta-L-rhamnose; 2,4,6/3,5-Pentahydroxycyclohexanone; dTDP-glucose; Streptidine 6-phosphate; Streptomycin 6-phosphate; 1-Amino-1-deoxy-scyllo-inositol; Dihydrostreptomycin 6-phosphate; 1-Amino-1-deoxy-scyllo-inositol 4-phosphate; 1-Guanidino-1-deoxy-scyllo-inositol 4-phosphate; 1D-1-Guanidino-3-amino-1,3-dideoxy-scyllo-inositol; dTDP-L-rhamnose; dTDP-L-dihydrostreptose; 1D-myo-Inositol 3-phosphate; 1-Guanidino-1-deoxy-scyllo-inositol; 1D-1-Guanidino-1-deoxy-3-dehydro-scyllo-inositol; O-(1->4)-alpha-L-Dihydrostreptosyl-streptidine 6-phosphate; NDP-N-methyl-L-glucosamine; N1-Amidinostreptamine 6-phosphate; dTDP-4-oxo-6-deoxy-D-glucose

The pathway described above: Streptomycin biosynthesis - Komagataeibacter xylinus
KEGG pathway gxl00521
Class: Metabolism > Biosynthesis of other secondary metabolites

Streptomycin is an aminocyclitol-aminoglycoside antibiotic produced by Streptomyces griseus. Streptomycin consists of aminocyclitol (streptidine), 6-deoxyhexose (streptose), and N-methyl-L-glucosamine moieties, which are formed by independent biosynthetic pathways. All of the moieties are derived from D-glucose. The streptidine moiety is synthesized via myo-inositol, which is then oxidized at C-1 and transaminated to give scyllo-inosamine. After phosphorylation, the compound is transamidinated by arginine. The same procedure is repeated at the C-3 position. The streptose moiety is made from D-glucose via a dTDP-glucose pathway. The exact biosynthetic route for the N-methyl-L-glucosamine moiety is unknown, though the biosynthetic gene cluster have been proposed.

## Modules complete in this genome
  dTDP-L-Rha biosynthesis, Glc-1P => dTDP-L-Rha (M00793)

## Related pathways
  Polyketide sugar unit biosynthesis
